Organism: Psychroflexus halocasei. Proteins placed by automatic annotation (unreviewed entries).

Sub-pathway: 5-aminolevulinate from L-glutamyl-tRNA(Glu)
Step 1 of 2: glutamyl-tRNA reductase (EC 1.2.1.70). Genes: hemA (SAMN05421540_101297, A0A1H3VV98)
  (S)-4-amino-5-oxopentanoate + tRNA(Glu) + NADP(+) = L-glutamyl-tRNA(Glu) + NADPH + H(+) [RHEA:12344]
Step 2 of 2: glutamate-1-semialdehyde 2,1-aminomutase (EC 5.4.3.8). Genes: hemL (SAMN05421540_103201, A0A1H3YP21)
  (S)-4-amino-5-oxopentanoate = 5-aminolevulinate [RHEA:14265]

Sub-pathway: coproporphyrinogen-III from 5-aminolevulinate
Step 1 of 4: porphobilinogen synthase (EC 4.2.1.24). Genes: SAMN05421540_101248 (A0A1H3VRI2)
  2 5-aminolevulinate = porphobilinogen + 2 H2O + H(+) [RHEA:24064]
Step 4 of 4: uroporphyrinogen decarboxylase (EC 4.1.1.37). Genes: hemE (SAMN05421540_101294, A0A1H3VV24)
  uroporphyrinogen III + 4 H(+) = coproporphyrinogen III + 4 CO2 [RHEA:19865]

Sub-pathway: protoporphyrinogen-IX from coproporphyrinogen-III (AdoMet route)
Step 1 of 1: coproporphyrinogen dehydrogenase (EC 1.3.98.3). Genes: SAMN05421540_103136 (A0A1H3YG15)
  coproporphyrinogen III + 2 S-adenosyl-L-methionine = protoporphyrinogen IX + 2 5'-deoxyadenosine + 2 L-methionine + 2 CO2 [RHEA:15425]

Sub-pathway: protoporphyrin-IX from protoporphyrinogen-IX
Step 1 of 1. Genes: SAMN05421540_11143 (A0A1H4DHF1)
  protoporphyrinogen IX + 3 A = protoporphyrin IX + 3 AH2 [RHEA:62000]

Pathway: protoporphyrin-IX biosynthesis (porphyrin-containing compound metabolism) in Psychroflexus halocasei.
